Solute transport > carrier-mediated transport > CPA superfamily > CPA-1 family > proton:cation antiporter (NHX)
Coffea canephora, MapMan bin assignment (PLAZA 5.0)

Identifier: 24.2.8.1.1
Parent bin: Solute transport > carrier-mediated transport > CPA superfamily > CPA-1 family

Genes assigned to this bin (7):
- Cc09_g00030
- Cc03_g02410
- Cc05_g14500
- Cc02_g32630
- Cc09_g00020
- Cc01_g20270
- Cc02_g32230
